One subsystem of EMBL GEMs Loktanella atrilutea DSM 29326, a genome-scale metabolic model of Loktanella atrilutea DSM 29326: 6 reactions and 7 genes.
The model file names no subsystems; reactions are grouped by the subsystem or pathway that their identifiers have in BiGG, VMH, KEGG or MetaCyc, so a group may be only a fragment of its pathway.

1. Malate synthase, EC 2.3.3.9
   Acetyl-CoA + Glyoxylate + H2O -> CoA + H+ + L-Malate  (cytosol)
   Genes: WP_072857571.1

2. Malic enzyme (NADP), EC 1.1.1.40
   L-Malate + NADP+ -> CO2 + NADPH + Pyruvate  (cytosol)
   Genes: WP_072857499.1

3. Inorganic diphosphatase, EC 3.6.1.1
   H2O + Diphosphate -> H+ + 2 Phosphate  (cytosol)
   Genes: WP_072855690.1 or WP_072856490.1 or WP_072857866.1

4. Inorganic triphosphatase, EC 3.6.1.25
   H2O + Inorganic triphosphate -> H+ + Phosphate + Diphosphate  (cytosol)
   Genes: WP_072855690.1 or WP_072857866.1

5. Phosphoenolpyruvate carboxylase, EC 4.1.1.31
   CO2 + H2O + Phosphoenolpyruvate -> H+ + Oxaloacetate + Phosphate  (cytosol)
   Genes: WP_072858482.1

6. Phosphoenolpyruvate carboxykinase, EC 4.1.1.49
   ATP + Oxaloacetate -> ADP + CO2 + Phosphoenolpyruvate  (cytosol)
   Genes: WP_072857120.1

Genes: WP_072857571.1, WP_072857499.1, WP_072855690.1, WP_072856490.1, WP_072857866.1, WP_072858482.1, WP_072857120.1

Subsystem: Anaplerotic Reactions